# ROBO3
Organism: Callithrix jacchus

Ligands in cell-cell communication lists:
NCAM1: listed by ConnectomeDB2025; inferred from the human pair; PMID 16226035
NELL2: listed by ConnectomeDB2025; inferred from the human pair; PMID 26586761
ROBO1: listed by ConnectomeDB2025; inferred from the human pair; PMID 16226035
ROBO3: listed by ConnectomeDB2025; inferred from the human pair; PMID 16226035
SLIT3: listed by ConnectomeDB2025; inferred from the human pair; PMID 29504949